Organism: Acrocarpospora pleiomorpha. Proteins placed by automatic annotation (unreviewed entries).

Member: phosphate acyltransferase (EC 2.3.1.274). Genes: plsX (Aple_099070, A0A5M3Y6C0)
  a fatty acyl-[ACP] + phosphate = an acyl phosphate + holo-[ACP] [RHEA:42292]
Other members. Genes: pgsA_2 (Aple_100090, A0A5M3Y1I3), Aple_089470 (A0A5M3Y4U1)

Pathway: phospholipid metabolism (lipid metabolism) in Acrocarpospora pleiomorpha.
